Organism: Secale cereale
Source: MapMan bin assignment (PLAZA 5.0)

Genes assigned to this bin (2):
- GWHGASIY001464
- GWHGASIY001466

MapMan bin: Cell wall organisation > sporopollenin > exine wall formation > primexine deposition factor (NPU)
Identifier: 21.8.3.3
Parent bin: Cell wall organisation > sporopollenin > exine wall formation
